L-proline biosynthesis in Candidatus Photodesmus blepharonis

Class: Amino-acid biosynthesis. Proteins placed by automatic annotation (unreviewed entries).

Sub-pathway: L-glutamate 5-semialdehyde from L-glutamate
Step 2 of 2: glutamate-5-semialdehyde dehydrogenase (EC 1.2.1.41). Genes: proA (CF67_10003, A0A084CPD9)
  L-glutamate 5-semialdehyde + phosphate + NADP(+) = L-glutamyl 5-phosphate + NADPH + H(+) [RHEA:19541]

Sub-pathway: L-proline from L-glutamate 5-semialdehyde
Step 1 of 1: pyrroline-5-carboxylate reductase (EC 1.5.1.2). Genes: proC (CF67_09027, A0A084CM83)
  L-proline + NADP(+) = (S)-1-pyrroline-5-carboxylate + NADPH + 2 H(+) [RHEA:14109]
  L-proline + NAD(+) = (S)-1-pyrroline-5-carboxylate + NADH + 2 H(+) [RHEA:14105]
